Organism: Medicago truncatula
Source: MapMan bin assignment (PLAZA 5.0)

Sulfate (9):
Medtr5g015530, Medtr4g077190, Medtr6g016335, Medtr4g097010, Medtr1g102550, Medtr6g016320, Medtr7g085650, Medtr2g023540, Medtr6g016325

Sulfite detoxification (2):
Medtr6g023975 Medtr7g033410

MapMan bin: Nutrient uptake > sulfur assimilation
Identifier: 25.2
Parent bin: Nutrient uptake
Child terms with annotated genes: Nutrient uptake > sulfur assimilation > sulfate assimilation (9); Nutrient uptake > sulfur assimilation > sulfite detoxification (2)
